# Secondary metabolism > terpenoids > methylerythritol phosphate (MEP) pathway > 1-deoxy-d-xylulose 5-phosphate import > D-xylulose kinase

Organism: Phyllostachys edulis
Source: MapMan bin assignment (PLAZA 5.0)

Genes assigned to this bin (2):
- PH02Gene27366
- PH02Gene32487

Identifier: 9.1.2.1.1
Parent bin: Secondary metabolism > terpenoids > methylerythritol phosphate (MEP) pathway > 1-deoxy-d-xylulose 5-phosphate import
